MapMan bin: Lipid metabolism > lipid droplet-associated activities > peroxygenase (CALEOSIN/CLO/PXG)
Species: Cenchrus purpureus
Database: MapMan bin assignment (PLAZA 5.0)
Identifier: 5.9.3
Parent bin: Lipid metabolism > lipid droplet-associated activities

Genes assigned to this bin (20):
GWHGAORA055111 GWHGAORA016634 GWHGAORA056604 GWHGAORA026773 GWHGAORA056605 GWHGAORA055100 GWHGAORA056602 GWHGAORA016632 GWHGAORA056606 GWHGAORA025169 GWHGAORA016630 GWHGAORA026774 GWHGAORA016631 GWHGAORA022313 GWHGAORA056608 GWHGAORA016633 GWHGAORA062294 GWHGAORA055110 GWHGAORA060641 GWHGAORA056603
